Organism: Medicago truncatula
Source: MapMan bin assignment (PLAZA 5.0)

Genes assigned to this bin (1):
- Medtr4g094315

MapMan bin: RNA processing > RNA modification > tRNA methylation > TRM11-TRM112 tRNA guanosine-methyltransferase complex > component TRM11
Identifier: 16.5.7.5.1
Parent bin: RNA processing > RNA modification > tRNA methylation > TRM11-TRM112 tRNA guanosine-methyltransferase complex
